MapMan bin: External stimuli response > pathogen > effector-triggered immunity (ETI) network > EDS1-PAD4/SAG101 signalling heterodimers > component SAG101
Species: Arabidopsis thaliana
Database: MapMan bin assignment (PLAZA 5.0)
Identifier: 26.9.2.4.3
Parent bin: External stimuli response > pathogen > effector-triggered immunity (ETI) network > EDS1-PAD4/SAG101 signalling heterodimers

Genes assigned to this bin (1):
- SAG101 (senescence-associated gene 101)
